Asparagine biosynthesis in Shigella flexneri 2a 301

Genome GCF_000006925.2 (Gammaproteobacteria); 2 of 2 orthologous groups present.

- AsnA, Asparagine synthetase A (COG2502; EC 6.3.1.1): SF3824 (NP_709557.1, 330 aa)
- AsnB, Asparagine synthetase B (glutamine-hydrolyzing) (COG0367; EC 6.3.5.4): SF0619 (NP_706549.1, 515 aa)
